Organism: Lotus japonicus
Source: MapMan bin assignment (PLAZA 5.0)

Isochorismate synthase (1):
Lj3g0022540

MapMan bin: Phytohormone action > salicylic acid > biosynthesis
Identifier: 11.8.1
Parent bin: Phytohormone action > salicylic acid
Child terms with annotated genes: Phytohormone action > salicylic acid > biosynthesis > isochorismate synthase (1)
